Organism: Setaria viridis
Source: MapMan bin assignment (PLAZA 5.0)

Genes assigned to this bin (2):
- LOC117864388 (isocitrate dehydrogenase [NAD] regulatory subunit 1, mitochondrial)
- LOC117860071 (isocitrate dehydrogenase [NAD] regulatory subunit 1, mitochondrial)

MapMan bin: Cellular respiration > tricarboxylic acid cycle > isocitrate dehydrogenase heterodimer > regulatory component
Identifier: 2.3.3.2
Parent bin: Cellular respiration > tricarboxylic acid cycle > isocitrate dehydrogenase heterodimer
